# Peaxi162Scf00051g01410 targets

Organism: Petunia axillaris
Source: PlantRegMap
Method: promoter scan with the factor's binding motif, no further support

Genes with the motif in their promoter (274):
Peaxi162Scf00022t00171, Peaxi162Scf01067g00002, Peaxi162Scf01112g00017, Peaxi162Scf00856g00116, Peaxi162Scf00147g01910, Peaxi162Scf00128g01332, Peaxi162Scf00173g01210, Peaxi162Scf00045g00729, Peaxi162Scf00074g00026, Peaxi162Scf03294t00001, Peaxi162Scf00083g00623, Peaxi162Scf00835t00031, Peaxi162Scf00990g00010, Peaxi162Scf00725g00056, Peaxi162Scf00793g00345, Peaxi162Scf00035g02310, Peaxi162Scf00128g00642, Peaxi162Scf00268g01123, Peaxi162Scf00718t00042, Peaxi162Scf00033g02314, Peaxi162Scf00146g00517, Peaxi162Scf00072g00233, Peaxi162Scf00252t00071, Peaxi162Scf00135g00424, Peaxi162Scf00316t00112,
Peaxi162Scf00481g00003, Peaxi162Scf00226g00114, Peaxi162Scf00069g01724, Peaxi162Scf00222t00101, Peaxi162Scf01972g00022, Peaxi162Scf00299g00914, Peaxi162Scf00139g00615, Peaxi162Scf00064g10131, Peaxi162Scf00008g00209, Peaxi162Scf00037g01329, Peaxi162Scf00580g00013, Peaxi162Scf00098g01533, Peaxi162Scf00284t00012, Peaxi162Scf00186g00004, Peaxi162Scf01694g00015, Peaxi162Scf00919t00041, Peaxi162Scf00855g00230, Peaxi162Scf00772t00071, Peaxi162Scf00155g00044, Peaxi162Scf00290g00062, Peaxi162Scf00188g00055, Peaxi162Scf00700g00427, Peaxi162Scf00386g00526, Peaxi162Scf00263g00219, Peaxi162Scf00672g00612,
Peaxi162Scf00005g04713, Peaxi162Scf02119g00002, Peaxi162Scf01070g10014, Peaxi162Scf00063g00310, Peaxi162Scf00171g00022, Peaxi162Scf00008g00611, Peaxi162Scf00030g00516, Peaxi162Scf01216t00001, Peaxi162Scf00135g00417, Peaxi162Scf00000g00776, Peaxi162Scf01041g00311, Peaxi162Scf00109g00020, Peaxi162Scf00274g00342, Peaxi162Scf01336g00021, Peaxi162Scf00394g00716, Peaxi162Scf00038g02344, Peaxi162Scf01029g00011, Peaxi162Scf00075g00085, Peaxi162Scf00108g01311, Peaxi162Scf00602g00112, Peaxi162Scf00111g00145, Peaxi162Scf00299g00236, Peaxi162Scf00067t00171, Peaxi162Scf00003g10416, Peaxi162Scf00005g03811,
Peaxi162Scf00225g00101, Peaxi162Scf00184g01313, Peaxi162Scf00081g00151, Peaxi162Scf00160g00713, Peaxi162Scf00751g00044, Peaxi162Scf00698g00117, Peaxi162Scf00119g00143, Peaxi162Scf01133g00002, Peaxi162Scf01290g00250, Peaxi162Scf00780g00013, Peaxi162Scf00716g00022, Peaxi162Scf00099t00161, Peaxi162Scf29894t00002, Peaxi162Scf00297g00109, Peaxi162Scf00117g00172, Peaxi162Scf00238g00062, Peaxi162Scf00588g00074, Peaxi162Scf00219t00071, Peaxi162Scf00699g00025, Peaxi162Scf00036g00193, Peaxi162Scf00152g00010, Peaxi162Scf00377g00920, Peaxi162Scf00166g00652, Peaxi162Scf00684g00573, Peaxi162Scf00485g00410,
Peaxi162Scf00189g01212, Peaxi162Scf00170g00135, Peaxi162Scf00102g01743, Peaxi162Scf00795g00012, Peaxi162Scf00091t00092, Peaxi162Scf00089g01438, Peaxi162Scf01149g00213, Peaxi162Scf00195g00313, Peaxi162Scf00424g00018, Peaxi162Scf00721g00011, Peaxi162Scf00037g01327, Peaxi162Scf01216g00039, Peaxi162Scf00003g04029, Peaxi162Scf00176g01638, Peaxi162Scf00238g00084, Peaxi162Scf00603g00516, Peaxi162Scf00020g01815, Peaxi162Scf00036g00192, Peaxi162Scf01242t00011, Peaxi162Scf00152g01123, Peaxi162Scf00069g02247, Peaxi162Scf00920g00012, Peaxi162Scf00010g00512, Peaxi162Scf00344t00201, Peaxi162Scf00002g02821,
Peaxi162Scf00822g00052, Peaxi162Scf00521t00011, Peaxi162Scf00470g00069, Peaxi162Scf00180t00071, Peaxi162Scf00205t00042, Peaxi162Scf00135g00056, Peaxi162Scf00015g00032, Peaxi162Scf00304g00013, Peaxi162Scf00082g00204, Peaxi162Scf00021g00046, Peaxi162Scf00327g00049, Peaxi162Scf00403g00522, Peaxi162Scf00207g01136, Peaxi162Scf00520g00117, Peaxi162Scf00433g00025, Peaxi162Scf00064g00421, Peaxi162Scf00033g01320, Peaxi162Scf01414g00015, Peaxi162Scf00177g01228, Peaxi162Scf00919g00044, Peaxi162Scf00359g00311, Peaxi162Scf00037g00710, Peaxi162Scf00999t00032, Peaxi162Scf00827g00518, Peaxi162Scf01099g00021,
Peaxi162Scf00315t00061, Peaxi162Scf00188g01031, Peaxi162Scf00471g00018, Peaxi162Scf00964g00140, Peaxi162Scf00391g00113, Peaxi162Scf01190g00011, Peaxi162Scf00939g00210, Peaxi162Scf00362g01184, Peaxi162Scf00383g01014, Peaxi162Scf00111g01221, Peaxi162Scf00111g00537, Peaxi162Scf00877g00137, Peaxi162Scf00035g02617, Peaxi162Scf00058g02410, Peaxi162Scf00398g00720, Peaxi162Scf00152g00939, Peaxi162Scf00024t00031, Peaxi162Scf00929g00712, Peaxi162Scf00174t00031, Peaxi162Scf01310g00023, Peaxi162Scf00160g01615, Peaxi162Scf00438g00001, Peaxi162Scf00288g00911, Peaxi162Scf00634g00318, Peaxi162Scf00529t00081,
Peaxi162Scf00020g00013, Peaxi162Scf00304g00832, Peaxi162Scf00533g00059, Peaxi162Scf00417g01015, Peaxi162Scf00331g00022, Peaxi162Scf00174g00141, Peaxi162Scf00329g00117, Peaxi162Scf01021g00005, Peaxi162Scf00444g00244, Peaxi162Scf00157g00066, Peaxi162Scf00471g00810, Peaxi162Scf00195g00009, Peaxi162Scf00192g00043, Peaxi162Scf00066g02124, Peaxi162Scf00131g00719, Peaxi162Scf00282g00328, Peaxi162Scf00344t00141, Peaxi162Scf00650g00229, Peaxi162Scf00842g00433, Peaxi162Scf00956g00313, Peaxi162Scf00206t00031, Peaxi162Scf00331g01020, Peaxi162Scf02113t00001, Peaxi162Scf00180t00072, Peaxi162Scf00713t00021,
Peaxi162Scf00173g00210, Peaxi162Scf00688g00026, Peaxi162Scf01132g00020, Peaxi162Scf00094t00091, Peaxi162Scf00047g00728, Peaxi162Scf00359g01225, Peaxi162Scf00366g00026, Peaxi162Scf00064g00823, Peaxi162Scf00009g01714, Peaxi162Scf00271g00130, Peaxi162Scf00564g00007, Peaxi162Scf00185g01125, Peaxi162Scf00773g00063, Peaxi162Scf00102g00627, Peaxi162Scf01191g00004, Peaxi162Scf00485g00104, Peaxi162Scf00536g00006, Peaxi162Scf00174g00314, Peaxi162Scf00004g03915, Peaxi162Scf00014g00312, Peaxi162Scf00775t00041, Peaxi162Scf00481t00061, Peaxi162Scf00585t00101, Peaxi162Scf00111g00320, Peaxi162Scf00344g00202,
Peaxi162Scf00299g00720, Peaxi162Scf00122g00251, Peaxi162Scf01018g00310, Peaxi162Scf00001g03411, Peaxi162Scf00393t00061, Peaxi162Scf00349g00613, Peaxi162Scf00237g00201, Peaxi162Scf00365g00310, Peaxi162Scf01012g00011, Peaxi162Scf00065g00117, Peaxi162Scf00159t00101, Peaxi162Scf00489g00024, Peaxi162Scf00950g00611, Peaxi162Scf00472g00039, Peaxi162Scf00201g00240, Peaxi162Scf00218g00728, Peaxi162Scf00078g01145, Peaxi162Scf00739g00320, Peaxi162Scf00153g00911, Peaxi162Scf00700g10016, Peaxi162Scf01256g00221, Peaxi162Scf00213t00141, Peaxi162Scf00301g00078, Peaxi162Scf00975t00011, Peaxi162Scf00066g01129,
Peaxi162Scf00020g00041, Peaxi162Scf01535t00001, Peaxi162Scf00968t00001, Peaxi162Scf01290g00019, Peaxi162Scf00766g00210, Peaxi162Scf00004g03311, Peaxi162Scf00037g01217, Peaxi162Scf00132g01511, Peaxi162Scf00102g00839, Peaxi162Scf00557g00216, Peaxi162Scf00099t00121, Peaxi162Scf00400g00310, Peaxi162Scf00094g00138, Peaxi162Scf00597g00811, Peaxi162Scf00292t00061, Peaxi162Scf00038g02442, Peaxi162Scf01258g00013, Peaxi162Scf00139g00616, Peaxi162Scf00129g00129, Peaxi162Scf00006g00319, Peaxi162Scf00116g00043, Peaxi162Scf03028g00014, Peaxi162Scf01112g00134, Peaxi162Scf00312g00813
